# Efferocytosis - Niveibacterium terrae
KEGG pathway ntb04148
Organism: Niveibacterium terrae (Prokaryotes > Bacteria > Betaproteobacteria > Niveibacterium)
Projected from a reference pathway through KEGG orthologs, so not all of it need apply to this organism.
Only part of this genome's gene assignments is listed here.
Class: Cellular Processes > Transport and catabolism

Genes
- petA (ACHFB9_13990): ubiquinol-cytochrome c reductase iron-sulfur subunit [K00411; EC 7.1.1.8]
- rocF (ACHFB9_09460): arginase [K01476; EC 3.5.3.1]
